Pyridoxine 5'-phosphate biosynthesis in Algoriphagus sanaruensis

Class: Cofactor biosynthesis. Proteins placed by automatic annotation (unreviewed entries).

Sub-pathway: pyridoxine 5'-phosphate from D-erythrose 4-phosphate
Step 5 of 5: pyridoxine 5'-phosphate synthase (EC 2.6.99.2). Genes: pdxJ (AO498_04525, A0A142EKK4)
  3-amino-2-oxopropyl phosphate + 1-deoxy-D-xylulose 5-phosphate = pyridoxine 5'-phosphate + phosphate + 2 H2O + H(+) [RHEA:15265]
